Organism: Lupinus albus
Source: MapMan bin assignment (PLAZA 5.0)

Genes assigned to this bin (2):
- Lalb_Chr20g0118321
- Lalb_Chr15g0087281

MapMan bin: Nutrient uptake > nitrogen assimilation > ammonium assimilation > glutamine synthetase activities > plastidial glutamine synthetase (GLN2)
Identifier: 25.1.4.1.2
Parent bin: Nutrient uptake > nitrogen assimilation > ammonium assimilation > glutamine synthetase activities
